Organism: Streptomyces lincolnensis. Proteins placed by automatic annotation (unreviewed entries).

Sub-pathway: pyridoxine 5'-phosphate from D-erythrose 4-phosphate
Step 3 of 5: phosphoserine transaminase (EC 2.6.1.52). Genes: serC (SLINC_3796, A0A1B1MBM4)
  4-(phosphooxy)-L-threonine + 2-oxoglutarate = (R)-3-hydroxy-2-oxo-4-phosphooxybutanoate + L-glutamate [RHEA:16573]
  O-phospho-L-serine + 2-oxoglutarate = 3-phosphooxypyruvate + L-glutamate [RHEA:14329]

Pathway: pyridoxine 5'-phosphate biosynthesis (cofactor biosynthesis) in Streptomyces lincolnensis.
